MapMan bin: Nucleotide metabolism > purines > catabolism > xanthine dehydrogenase (XDH)
Species: Populus trichocarpa
Database: MapMan bin assignment (PLAZA 5.0)
Identifier: 6.1.5.4
Parent bin: Nucleotide metabolism > purines > catabolism

Genes assigned to this bin (1):
- LOC7467360 (xanthine dehydrogenase 1)
